# Sgo2
Organism: Rattus norvegicus (translated from human by orthology)
Identifier: D3ZWI4

Regulation collected from pathway and interaction resources:
A6J4J4 acts on Sgo2 [SPIKE; PMID 17525332]
Atr acts on Sgo2 [SPIKE; PMID 18077418]
E2f4 regulates transcription of Sgo2 [HTRIdb, PAZAR, ReMap, DoRothEA confidence B; PMID 17531812]
Binding partners, no direction known: A6JGZ7 [HINT, IntAct, SPIKE; PMID 16541025, 33961781, 17145710]; A6KF36 [HINT, IntAct, Lit-BM-17; PMID 21666598, 33961781]; Ppp2ca [HINT, HPRD, SPIKE; PMID 16541025, 33961781, 17145710]; Ppp2cal1 [HINT, HPRD, SPIKE; PMID 16541025, 33961781, 17145710]; Ppp2r1a [HINT, HPRD; PMID 26496610, 33961781, 16541025]; Ppp2r1b [HPRD, SPIKE; PMID 16541025, 17145710]; Ppp2r5d [HINT, SPIKE; PMID 16541025, 21666598, 17145710]; Set [HINT, HuRI, SPIKE; PMID 16541025, 33961781, 17145710]; Setsip [HINT, HuRI, SPIKE; PMID 16541025, 33961781, 17145710]